Organism: Sequoiadendron giganteum
Source: MapMan bin assignment (PLAZA 5.0)

Genes assigned to this bin (1):
- SEGI_22284

MapMan bin: Lipid metabolism > galactolipid and sulfolipid biosynthesis > UDP-sulfoquinovose synthase
Identifier: 5.3.6
Parent bin: Lipid metabolism > galactolipid and sulfolipid biosynthesis
